FAD biosynthesis in Pseudomonas graminis

Class: Cofactor biosynthesis. Proteins placed by automatic annotation (unreviewed entries).

Sub-pathway: FAD from FMN
Step 1 of 1: FAD synthase (EC 2.7.7.2); riboflavin kinase (EC 2.7.1.26). Genes: FX982_02151 (A0A6M8MMD4)
  FMN + ATP + H(+) = FAD + diphosphate [RHEA:17237]
  riboflavin + ATP = FMN + ADP + H(+) [RHEA:14357]
